Organism: Actinomycetospora corticicola. Proteins placed by automatic annotation (unreviewed entries).

Sub-pathway: D-glyceraldehyde 3-phosphate and beta-D-fructose 6-phosphate from D-ribose 5-phosphate and D-xylulose 5-phosphate (non-oxidative stage)
Step 2 of 3: transaldolase (EC 2.2.1.2). Genes: tal (BJ983_001525, A0A7Y9J4T3)
  D-sedoheptulose 7-phosphate + D-glyceraldehyde 3-phosphate = D-erythrose 4-phosphate + beta-D-fructose 6-phosphate [RHEA:17053]

Sub-pathway: D-ribulose 5-phosphate from D-glucose 6-phosphate (oxidative stage)
Step 1 of 3: glucose-6-phosphate dehydrogenase (NADP(+)) (EC 1.1.1.49); glucose-6-phosphate dehydrogenase [NAD(P)(+)] (EC 1.1.1.363). Genes: zwf (BJ983_001159, A0A7Y9DTV0), zwf (BJ983_003420, A0A7Y9DXF5), zwf (BJ983_001523, A0A7Y9J4Z1)
  D-glucose 6-phosphate + NADP(+) = 6-phospho-D-glucono-1,5-lactone + NADPH + H(+) [RHEA:15841]
Step 2 of 3: 6-phosphogluconolactonase (EC 3.1.1.31). Genes: pgl (BJ983_001521, A0A7Y9DU11)
  6-phospho-D-glucono-1,5-lactone + H2O = 6-phospho-D-gluconate + H(+) [RHEA:12556]
Step 3 of 3: phosphogluconate dehydrogenase (NADP(+)-dependent, decarboxylating) (EC 1.1.1.44). Genes: BJ983_001413 (A0A7Y9DTM4)
  6-phospho-D-gluconate + NADP(+) = D-ribulose 5-phosphate + CO2 + NADPH [RHEA:10116]

Pathway: pentose phosphate pathway (carbohydrate degradation) in Actinomycetospora corticicola.
